MapMan bin: Secondary metabolism > terpenoids > cycloartenol biosynthesis > squalene epoxidase
Species: Olea europaea
Database: MapMan bin assignment (PLAZA 5.0)
Identifier: 9.1.5.2
Parent bin: Secondary metabolism > terpenoids > cycloartenol biosynthesis

Genes assigned to this bin (10):
Oeu006688.1, Oeu010481.1, Oeu014215.1, Oeu014316.1, Oeu014317.1, Oeu026681.1, Oeu037374.1, Oeu048562.1, Oeu053658.1, Oeu059874.1
